[Clostridium]_celerecrescens_strain_152B_SEED_model (LuisSoares/MMinte): Naphthalene degradation
Organism: Lacrimispora celerecrescens
8 reactions and 17 genes.
The model file names no subsystems; reactions are grouped by the subsystem or pathway that their identifiers have in BiGG, VMH, KEGG or MetaCyc, so a group may be only a fragment of its pathway.

reaction | equation | compartment | EC | gene rule | PMID
rxn04723 | H2O + NAD + 3-Methylsalicylaldehyde ⇌ NADH + 2 H+ + 3-Methylsalicylate | cytosol_0 | 1.2.1.- | RefSeq.29354.3.JPME01000015.CDS.170936.172024.fwd or fig|29354.3.peg.2685 | -
rxn04712 | Fumarate + 2-Methylnaphthalene → Naphthyl-2-methyl-succinic acid | cytosol_0 | 4.1.99.- | fig|29354.3.peg.4341 or RefSeq.29354.3.JPME01000038.CDS.15232.16227.fwd | -
2 naphthylmethanol NAD oxidoreductase | NAD + (2-Naphthyl)methanol ⇌ NADH + H+ + 2-Naphthaldehyde | cytosol_0 | 1.1.1.1 | RefSeq.29354.3.JPME01000015.CDS.49693.50742.fwd or fig|29354.3.peg.3231 or fig|29354.3.peg.4443 or RefSeq.29354.3.JPME01000019.CDS.12593.13732.rev or fig|29354.3.peg.1537 or RefSeq.29354.3.JPME01000010.CDS.175366.176529.rev or RefSeq.29354.3.JPME01000002.CDS.300704.301720.fwd or RefSeq.29354.3.JPME01000029.CDS.9287.10423.fwd or RefSeq.29354.3.JPME01000015.CDS.101413.102585.fwd or fig|29354.3.peg.1841 or RefSeq.29354.3.JPME01000002.CDS.90345.91412.fwd or RefSeq.29354.3.JPME01000015.CDS.201930.202946.fwd or fig|29354.3.peg.2624 | -
rxn04737 | H2O + NAD + 2-Naphthaldehyde ⇌ NADH + 2 H+ + 2-Naphthoic acid | cytosol_0 | 1.2.1.- | RefSeq.29354.3.JPME01000015.CDS.170936.172024.fwd or fig|29354.3.peg.2685 | -
salicylaldehyde:NAD+ oxidoreductase | H2O + NAD + Salicylaldehyde ⇌ NADH + 2 H+ + SALC | cytosol_0 | 1.2.1.-, 1.2.1.65 | RefSeq.29354.3.JPME01000015.CDS.170936.172024.fwd or fig|29354.3.peg.2685 | -
1 hydroxymethylnaphthalene NAD oxidoreductase | NAD + 1-Naphthalenemethanol ⇌ NADH + H+ + 1-Naphthaldehyde | cytosol_0 | 1.1.1.1 | RefSeq.29354.3.JPME01000015.CDS.49693.50742.fwd or fig|29354.3.peg.3231 or fig|29354.3.peg.4443 or RefSeq.29354.3.JPME01000019.CDS.12593.13732.rev or fig|29354.3.peg.1537 or RefSeq.29354.3.JPME01000010.CDS.175366.176529.rev or RefSeq.29354.3.JPME01000002.CDS.300704.301720.fwd or RefSeq.29354.3.JPME01000029.CDS.9287.10423.fwd or RefSeq.29354.3.JPME01000015.CDS.101413.102585.fwd or fig|29354.3.peg.1841 or RefSeq.29354.3.JPME01000002.CDS.90345.91412.fwd or RefSeq.29354.3.JPME01000015.CDS.201930.202946.fwd or fig|29354.3.peg.2624 | -
rxn04727 | H2O + NAD + 1-Naphthaldehyde ⇌ NADH + 2 H+ + 1-Naphthoic acid | cytosol_0 | 1.2.1.- | RefSeq.29354.3.JPME01000015.CDS.170936.172024.fwd or fig|29354.3.peg.2685 | -
rxn04744 | H2O + NAD + 4-Hydroxymethylsalicylaldehyde ⇌ NADH + 2 H+ + 4-Hydroxymethylsalicylate | cytosol_0 | 1.2.1.- | RefSeq.29354.3.JPME01000015.CDS.170936.172024.fwd or fig|29354.3.peg.2685 | -

Genes: RefSeq.29354.3.JPME01000015.CDS.170936.172024.fwd, fig|29354.3.peg.2685, fig|29354.3.peg.4341, RefSeq.29354.3.JPME01000038.CDS.15232.16227.fwd, RefSeq.29354.3.JPME01000015.CDS.49693.50742.fwd, fig|29354.3.peg.3231, fig|29354.3.peg.4443, RefSeq.29354.3.JPME01000019.CDS.12593.13732.rev, fig|29354.3.peg.1537, RefSeq.29354.3.JPME01000010.CDS.175366.176529.rev, RefSeq.29354.3.JPME01000002.CDS.300704.301720.fwd, RefSeq.29354.3.JPME01000029.CDS.9287.10423.fwd, RefSeq.29354.3.JPME01000015.CDS.101413.102585.fwd, fig|29354.3.peg.1841, RefSeq.29354.3.JPME01000002.CDS.90345.91412.fwd, RefSeq.29354.3.JPME01000015.CDS.201930.202946.fwd, fig|29354.3.peg.2624